# External stimuli response > light > red/far red light > phytochrome-mediated agravitropism

Organism: Helianthus annuus
Source: MapMan bin assignment (PLAZA 5.0)

External stimuli response > light > red/far red light > phytochrome-mediated agravitropism > regulator (GIL1) (4):
- HanXRQChr01g0011011
- HanXRQChr01g0011021
- HanXRQChr05g0135541
- HanXRQChr11g0338001

Identifier: 26.1.1.8
Parent bin: External stimuli response > light > red/far red light
Child terms with annotated genes: External stimuli response > light > red/far red light > phytochrome-mediated agravitropism > regulator (GIL1) (4)
